A KEGG organism pathway
Organism: Rhinopithecus roxellana (golden snub-nosed monkey) (Eukaryotes > Animals > Mammals > Primates)
The steps and any description are KEGG's general ones. This genome's genes are matched to them by orthology.

[Interactions and regulation (reference wiring, genes placed by orthology)]
- Key: -> activation, -| inhibition, => induced expression, =| repressed expression, --- binding, -+- dissociation, ..> indirect effect, -/- lost interaction, ... state change.
- TNF -> TNFRSF1A
- TNFRSF1A -> TRADD
- TNFRSF1A -+- BAG4
- TRAF2/TRAF5 -> MAP3K7; MAP3K14; BIRC3/BIRC2
- BIRC3/BIRC2 ubiquitinates RIPK1
- RIPK1 -> IKBKG
- MAP3K7 phosphorylates MAP2K4/MAP2K7, MAP2K3/MAP2K6 and IKBKB
- MAP2K3/MAP2K6 phosphorylates MAPK12 group (MAPK12, MAPK11, MAPK14, MAPK13)
- MAPK12 group -> CEBPB
- MAPK12 group ..> RPS6KA5/RPS6KA4
- RPS6KA5/RPS6KA4 -> CREB1 group (CREB1, CREB3L2, CREB3L4, CREB3L3, CREB3L1, CREB3, ATF2, ATF4, CREB5, ATF6B)
- MAP2K4/MAP2K7 phosphorylates MAPK10/MAPK9/MAPK8
- MAPK10/MAPK9/MAPK8 ..> JUN/FOS
- MAPK10/MAPK9/MAPK8 -> ITCH (phosphorylation)
- ITCH -| CFLAR
- CFLAR -| CASP8/CASP10
- CASP8/CASP10 -> CASP7; CASP3/104666783 [CASP3]
- IKBKB phosphorylates NFKBIA
- NFKBIA -+- RELA/NFKB1
- RELA/NFKB1 => CFLAR
- MAP3K14 phosphorylates CHUK
- MAP3K5 -> MAP2K4/MAP2K7
- MAP3K8 -> MAP2K4/MAP2K7
- MAP3K8 phosphorylates MAP2K1
- MAP2K1 phosphorylates MAPK1/MAPK3
- MAPK1/MAPK3 ..> RPS6KA5/RPS6KA4
- RIPK1 --- RIPK3
- RIPK3 phosphorylates MLKL
- MLKL -> PGAM5
- RIPK1 -> FADD (phosphorylation)
- FADD -> CASP8/CASP10
- PGAM5 -> DNM1L (dephosphorylation)
- TNF/LTA -> TNFRSF1B
- TNFRSF1B -> TRAF2; DAB2IP
- TNFRSF1B -> IRF1 (indirect effect)
- TRAF2 -> PIK3CD group (PIK3CD, PIK3CB, PIK3CA, PIK3R3, PIK3R1, PIK3R2); MAP3K14; BIRC3/BIRC2
- MAP3K14 phosphorylates IKBKG/IKBKB/CHUK
- IKBKG/IKBKB/CHUK phosphorylates NFKBIA
- PIK3CD group ..> AKT3 group (AKT3, AKT1, AKT2, 115893905 [AKT]) (phosphorylation)
- BIRC3/BIRC2 -> RIPK1
- RIPK1 -> MAP2K3
- MAP2K3 phosphorylates MAPK12 group
- DAB2IP ..> MAPK10/MAPK9/MAPK8
- MAPK10/MAPK9/MAPK8 phosphorylates JUN
- IRF1 => IFNB1

[Genes]
- PIK3CD (104663050): phosphatidylinositol 4,5-bisphosphate 3-kinase catalytic subunit delta isoform isoform X1 [K00922; EC 2.7.1.153]
- PIK3CB (104665061): phosphatidylinositol 4,5-bisphosphate 3-kinase catalytic subunit beta isoform isoform X1 [K00922; EC 2.7.1.153]
- PIK3CA (104670605): phosphatidylinositol 4,5-bisphosphate 3-kinase catalytic subunit alpha isoform [K00922; EC 2.7.1.153]
- MMP3 (104674668): stromelysin-1 [K01394; EC 3.4.24.17]
- 104666783: caspase-3-like [K02187; EC 3.4.22.56]
- CASP3 (104673791): caspase-3 [K02187; EC 3.4.22.56]
- FADD (104677132): FAS-associated death domain protein [K02373]
- NFKB1 (104662315): nuclear factor NF-kappa-B p105 subunit isoform X1 [K02580]
- PIK3R3 (104662124): phosphatidylinositol 3-kinase regulatory subunit gamma [K02649]
- PIK3R1 (104675620): phosphatidylinositol 3-kinase regulatory subunit alpha isoform X1 [K02649]
- PIK3R2 (104680672): phosphatidylinositol 3-kinase regulatory subunit beta [K02649]
- RIPK1 (104661228): receptor-interacting serine/threonine-protein kinase 1 isoform X1 [K02861; EC 2.7.11.1]
- TNF (104661913): tumor necrosis factor isoform X1 [K03156]
- TNFRSF1A (104680127): tumor necrosis factor receptor superfamily member 1A [K03158]
- TRADD (104655653): tumor necrosis factor receptor type 1-associated DEATH domain protein isoform X2 [K03171]
- TRAF1 (104669131): TNF receptor-associated factor 1 isoform X1 [K03172]
- TRAF2 (104669650): TNF receptor-associated factor 2 isoform X2 [K03173; EC 2.3.2.27]
- TRAF3 (104654431): TNF receptor-associated factor 3 isoform X1 [K03174]
- MAP2K1 (104662575): dual specificity mitogen-activated protein kinase kinase 1 [K04368; EC 2.7.12.2]
- MAPK1 (104676897): mitogen-activated protein kinase 1 [K04371; EC 2.7.11.24]
- MAPK3 (104681150): LOW QUALITY PROTEIN: mitogen-activated protein kinase 3 [K04371; EC 2.7.11.24]
- ATF4 (104682563): cyclic AMP-dependent transcription factor ATF-4 [K04374]
- FOS (104677590): LOW QUALITY PROTEIN: proto-oncogene c-Fos [K04379]
- FAS (104675147): tumor necrosis factor receptor superfamily member 6 isoform X1 [K04390]
- CASP7 (104662231): caspase-7 isoform X1 [K04397; EC 3.4.22.60]
- CASP8 (104671864): caspase-8 isoform X1 [K04398; EC 3.4.22.61]
- CASP10 (104671862): caspase-10 isoform X1 [K04400; EC 3.4.22.63]
- TAB1 (104682560): TGF-beta-activated kinase 1 and MAP3K7-binding protein 1 isoform X1 [K04403]
- TAB2 (104676257): TGF-beta-activated kinase 1 and MAP3K7-binding protein 2 [K04404]
- 115899261: TAK1-binding protein 2 [K04404]
- MAP3K8 (104657273): mitogen-activated protein kinase kinase kinase 8 isoform X1 [K04415; EC 2.7.11.25]
- MAP3K5 (104675014): mitogen-activated protein kinase kinase kinase 5 isoform X2 [K04426; EC 2.7.11.25]
- MAP3K7 (104657888): mitogen-activated protein kinase kinase kinase 7 isoform X1 [K04427; EC 2.7.11.25]
- MAP2K4 (104672345): dual specificity mitogen-activated protein kinase kinase 4 isoform X2 [K04430; EC 2.7.12.2]
- MAP2K7 (104679497): dual specificity mitogen-activated protein kinase kinase 7 isoform X1 [K04431; EC 2.7.12.2]
- MAP2K3 (104678467): dual specificity mitogen-activated protein kinase kinase 3 isoform X3 [K04432; EC 2.7.12.2]
- MAP2K6 (104654038): dual specificity mitogen-activated protein kinase kinase 6 isoform X2 [K04433; EC 2.7.12.2]
- MAPK10 (104668007): mitogen-activated protein kinase 10 isoform X1 [K04440; EC 2.7.11.24]
- MAPK9 (104676194): mitogen-activated protein kinase 9 isoform X1 [K04440; EC 2.7.11.24]
- MAPK8 (104678447): mitogen-activated protein kinase 8 isoform X1 [K04440; EC 2.7.11.24]
- MAPK12 (104660767): mitogen-activated protein kinase 12 isoform X1 [K04441; EC 2.7.11.24]
- MAPK11 (104660769): mitogen-activated protein kinase 11 [K04441; EC 2.7.11.24]
- MAPK14 (104682867): mitogen-activated protein kinase 14 isoform X1 [K04441; EC 2.7.11.24]
- MAPK13 (104682868): mitogen-activated protein kinase 13 isoform X1 [K04441; EC 2.7.11.24]
- RPS6KA5 (104670551): ribosomal protein S6 kinase alpha-5 isoform X1 [K04445; EC 2.7.11.1]
- JUN (104664278): transcription factor AP-1 [K04448]
- ATF2 (104672399): cyclic AMP-dependent transcription factor ATF-2 isoform X1 [K04450]
- AKT3 (104654186): RAC-gamma serine/threonine-protein kinase isoform X1 [K04456; EC 2.7.11.1]
- AKT1 (104673041): RAC-alpha serine/threonine-protein kinase [K04456; EC 2.7.11.1]
- AKT2 (104676121): RAC-beta serine/threonine-protein kinase isoform X1 [K04456; EC 2.7.11.1]
- 115893905: RAC-gamma serine/threonine-protein kinase isoform X1 [K04456; EC 2.7.11.1]
- MAP3K14 (104678377): mitogen-activated protein kinase kinase kinase 14 [K04466; EC 2.7.11.25]
- CHUK (104656469): inhibitor of nuclear factor kappa-B kinase subunit alpha isoform X1 [K04467; EC 2.7.11.10]
- IL1B (104672547): interleukin-1 beta [K04519]
- SOCS3 (104677022): suppressor of cytokine signaling 3 [K04696]
- CFLAR (104671861): CASP8 and FADD-like apoptosis regulator isoform X1 [K04724]
- XIAP (104655196): E3 ubiquitin-protein ligase XIAP [K04725; EC 2.3.2.27]
- NFKBIA (104679802): NF-kappa-B inhibitor alpha [K04734]
- RELA (104664815): transcription factor p65 [K04735]
- TNFRSF1B (104668929): tumor necrosis factor receptor superfamily member 1B isoform X1 [K05141]
- IL18R1 (104656857): interleukin-18 receptor 1 isoform X1 [K05173]
- IL6 (104675233): interleukin-6 isoform X1 [K05405]
- IFNB1 (104670295): interferon beta [K05415]
- LIF (104659483): leukemia inhibitory factor [K05419]
- CSF2 (104659848): granulocyte-macrophage colony-stimulating factor [K05427]
- IL15 (104671768): interleukin-15 isoform X1 [K05433]
- VEGFD (104664532): vascular endothelial growth factor D [K05449]
- VEGFC (104678733): vascular endothelial growth factor C [K05449]
- CSF1 (104680325): LOW QUALITY PROTEIN: macrophage colony-stimulating factor 1 [K05453]
- LTA (104661912): lymphotoxin-alpha [K05468]
- 104654807: C-X-C motif chemokine 1/2/3 [K05505]
- CXCL1 (104658876): growth-regulated alpha protein [K05505]
- 104658882: C-X-C motif chemokine 1/2/3 [K05505]
- 104658884: C-X-C motif chemokine 1/2/3 [K05505]
- 104654808: C-X-C motif chemokine 5/6 [K05506]
- CXCL6 (104658874): C-X-C motif chemokine 6 [K05506]
- 104658880: C-X-C motif chemokine 5/6 [K05506]
- 104658883: C-X-C motif chemokine 5/6 [K05506]
- CX3CL1 (104664051): fractalkine [K05508]
- ITCH (104680506): E3 ubiquitin-protein ligase Itchy homolog isoform X1 [K05632; EC 2.3.2.26]
- CREB1 (104680220): cyclic AMP-responsive element-binding protein 1 isoform X1 [K05870]
- JAG1 (104655766): protein jagged-1 [K06052]
- ADAM17 (104675213): disintegrin and metalloproteinase domain-containing protein 17 isoform X2 [K06059; EC 3.4.24.86]
- ICAM1 (104670485): intercellular adhesion molecule 1 [K06490]
- SELE (104660590): E-selectin [K06494]
- VCAM1 (104673258): vascular cell adhesion protein 1 [K06527]
- IKBKB (104666046): inhibitor of nuclear factor kappa-B kinase subunit beta isoform X2 [K07209; EC 2.7.11.10]
- IKBKG (104667046): NF-kappa-B essential modulator isoform X1 [K07210]
- MMP14 (104674133): matrix metalloproteinase-14 [K07763; EC 3.4.24.80]
- CYLD (104655357): ubiquitin carboxyl-terminal hydrolase CYLD isoform X1 [K08601; EC 3.4.19.12]
- RIPK3 (104662673): receptor-interacting serine/threonine-protein kinase 3 [K08847; EC 2.7.11.1]
- MLKL (104677830): mixed lineage kinase domain-like protein isoform X4 [K08849; EC 2.7.11.1]
- JUNB (104661091): LOW QUALITY PROTEIN: transcription factor jun-B [K09028]
- CREB5 (104681895): cyclic AMP-responsive element-binding protein 5 isoform X1 [K09047]
- CREB3L2 (104656623): cyclic AMP-responsive element-binding protein 3-like protein 2 [K09048]
- CREB3L4 (104663511): cyclic AMP-responsive element-binding protein 3-like protein 4 [K09048]
- CREB3L3 (104665486): cyclic AMP-responsive element-binding protein 3-like protein 3 isoform X1 [K09048]
- CREB3L1 (104668385): cyclic AMP-responsive element-binding protein 3-like protein 1 [K09048]
- CREB3 (104672444): cyclic AMP-responsive element-binding protein 3 [K09048]
- ATF6B (104674035): cyclic AMP-dependent transcription factor ATF-6 beta isoform X1 [K09049]
- BCL3 (104673467): B-cell lymphoma 3 protein [K09258]
- IRF1 (104659840): interferon regulatory factor 1 [K09444]
- BAG4 (104679647): BCL2-associated athanogene 4 [K09558]
- TRAF5 (104669508): TNF receptor-associated factor 5 [K09849]
- CEBPB (104678545): CCAAT/enhancer-binding protein beta [K10048]
- NOD2 (104672572): nucleotide-binding oligomerization domain-containing protein 2 [K10165]
- TNFAIP3 (104675026): tumor necrosis factor alpha-induced protein 3 [K11859; EC 3.4.19.12]
- PTGS2 (104664377): prostaglandin G/H synthase 2 [K11987; EC 1.14.99.1]
- CCL5 (104679596): C-C motif chemokine 5 [K12499]
- CXCL10 (104673151): C-X-C motif chemokine 10 [K12671]
- TAB3 (104658207): TAK1-binding protein 3 [K12793]
- CCL20 (104671957): C-C motif chemokine 20 isoform X1 [K14625]
- PGAM5 (104674328): serine/threonine-protein phosphatase PGAM5, mitochondrial isoform X1 [K15637; EC 3.1.3.16]
- BIRC3 (104674657): baculoviral IAP repeat-containing protein 3 [K16060]
- BIRC2 (104674658): baculoviral IAP repeat-containing protein 2 isoform X2 [K16060]
- EDN1 (104657358): endothelin-1 [K16366]
- RPS6KA4 (104673222): ribosomal protein S6 kinase alpha-4 isoform X1 [K16510; EC 2.7.11.1]
- DNM1L (104668324): dynamin-1-like protein isoform X1 [K17065; EC 3.6.5.5]
- DAB2IP (104655852): disabled homolog 2-interacting protein [K19901]
- FRMD8 (104662813): FERM domain-containing protein 8 [K23972]

This pathway is TNF signaling pathway - Rhinopithecus roxellana (golden snub-nosed monkey).
KEGG pathway rro04668
Class: Environmental Information Processing > Signal transduction
